MapMan bin: Cell wall organisation > pectin > homogalacturonan > biosynthesis
Species: Manihot esculenta
Database: MapMan bin assignment (MapMan store resource 540)
Identifier: 21.3.1.1
Parent bin: Cell wall organisation > pectin > homogalacturonan
Child terms with annotated genes: Cell wall organisation > pectin > homogalacturonan > biosynthesis > GAUT1:GAUT7 galacturonosyltransferase heterodimer (4); Cell wall organisation > pectin > homogalacturonan > biosynthesis > methyltransferase (QUA) (1); Cell wall organisation > pectin > homogalacturonan > biosynthesis > methyltransferase (CGR) (2)

Cell wall organisation > pectin > homogalacturonan > biosynthesis > GAUT1:GAUT7 galacturonosyltransferase heterodimer (4):
LOC110615728 LOC110615951 LOC110621231 LOC110622900

Cell wall organisation > pectin > homogalacturonan > biosynthesis > methyltransferase (QUA) (1):
- LOC110615765 (probable pectin methyltransferase QUA3)

Cell wall organisation > pectin > homogalacturonan > biosynthesis > methyltransferase (CGR) (2):
LOC110618654 LOC110628925
